AGORA2 Lactobacillus saerimneri 30a: Nucleotide interconversion
Organism: Lactobacillus saerimneri 30a
51 reactions and 25 genes.
Reactions are grouped by the subsystem they have in other AGORA2 strains.

1. 2,3-Cyclic UMP 3-nucleotidohydrolase (23PDE2), EC 3.1.4.16
   2,3-cyclic UMP(1-) + H2O → 3-UMP(2-) + H+  (cytoplasm)
   Genes: D271_RS02250

2. 2,3-Cyclic CMP 3-nucleotidohydrolase (23PDE4), EC 3.1.4.16
   2,3-Cyclic CMP + H2O → 3-cmp + H+  (cytoplasm)
   Genes: D271_RS02250

3. 2,3-Cyclic AMP 3-nucleotidohydrolase (23PDE7), EC 3.1.4.16
   2,3-Cyclic AMP + H2O → 3-AMP(2-) + H+  (cytoplasm)
   Genes: D271_RS02250

4. 2,3-Cyclic GMP 3-nucleotidohydrolase (23PDE9), EC 3.1.4.16
   2,3-Cyclic GMP + H2O → 3-GMP + H+  (cytoplasm)
   Genes: D271_RS02250

5. adenine deaminase (ADD), EC 3.5.4.2
   Adenine + H2O + H+ → Hypoxanthine + Ammonium  (cytoplasm)
   Genes: D271_RS02030

6. Adenylate Kinase (ADK1), EC 2.7.4.3
   AMP + ATP ⇌ 2 ADP  (cytoplasm)
   Genes: D271_RS00345

7. Adenylate Cyclase (ADNCYC), EC 4.6.1.1
   ATP → 3,5-cyclic AMP(1-) + Diphosphate  (cytoplasm)
   Genes: D271_RS07075 or D271_RS07075

8. ADPribose Diphosphatase (ADPRDP), EC 3.6.1.13
   ADPribose + H2O → AMP + 2 H+ + alpha-D-Ribose 5-phosphate  (cytoplasm)
   Genes: D271_RS01860 or D271_RS01080

9. Adenylosuccinate Synthase (ADSS), EC 6.3.4.4
   L-aspartate + GTP + IMP → N6-(1,2-Dicarboxyethyl)-AMP + GDP + 2 H+ + phosphate  (cytoplasm)

10. 3, 5-Bisphosphate Nucleotidase (BPNT), EC 3.1.3.7, 3.1.3.97
   H2O + adenosine 3,5-bismonophosphate(4-) → AMP + phosphate  (cytoplasm)

11. Cytidylate Kinase (CMP) (CYTK1), EC 2.7.4.14, 2.7.4.25
   ATP + CMP ⇌ ADP + CDP  (cytoplasm)
   Genes: D271_RS06265

12. Nucleoside-Diphosphate Kinase (ATP:CDP) (NDPK3), EC 2.7.4.6
   ATP + CDP ⇌ ADP + CTP  (cytoplasm)
   Genes: D271_RS02155

13. ribonucleoside-triphosphate reductase (CTP) (RNTR3), EC 1.17.4.2
   CTP + Reduced thioredoxin → dCTP + H2O + Oxidized thioredoxin  (cytoplasm)
   Genes: D271_RS04730

14. Nucleoside-Diphosphate Kinase (ATP:dCDP) (NDPK7), EC 2.7.4.6
   ATP + dCDP ⇌ ADP + dCTP  (cytoplasm)
   Genes: D271_RS02155

15. Ribonucleoside-Diphosphate Reductase (CDP) (RNDR3), EC 1.17.4.1
   CDP + Reduced thioredoxin → dCDP + H2O + Oxidized thioredoxin  (cytoplasm)
   Genes: D271_RS03660 and D271_RS03650 and D271_RS03655

16. Cytidylate Kinase (dCMP) (CYTK2), EC 2.7.4.13, 2.7.4.14, 2.7.4.25
   ATP + dCMP ⇌ ADP + dCDP  (cytoplasm)
   Genes: D271_RS06265

17. Deoxyadenosine Deaminase (DADA), EC 3.5.4.4
   2-deoxyadenosine + H2O + H+ → Deoxyinosine + Ammonium  (cytoplasm)
   Genes: D271_RS01470

18. Deoxyadenosine Kinase (DADNK), EC 2.7.1.145, 2.7.1.74, 2.7.1.76
   ATP + 2-deoxyadenosine → ADP + dAMP(2-) + H+  (cytoplasm)
   Genes: (D271_RS00900 or D271_RS07150) and (D271_RS00900 or D271_RS07150)

19. ATP:AMP Phosphotransferase Ec:2.7.4.11 (r0345)
   ATP + dAMP(2-) ⇌ ADP + dADP  (cytoplasm)
   Genes: D271_RS00345

20. guanylate kinase (GMPdATP) (GK2), EC 2.7.4.8
   dATP + GMP ⇌ dADP + GDP  (cytoplasm)
   Genes: D271_RS06745

21. Nucleoside-Diphosphate Kinase (ATP:dADP) (NDPK8), EC 2.7.4.6
   ATP + dADP ⇌ ADP + dATP  (cytoplasm)
   Genes: D271_RS02155

22. Deoxyuridine Kinase (ATP:Deoxyuridine) (DURIK1), EC 2.7.1.145, 2.7.1.21
   ATP + Deoxyuridine → ADP + dUMP + H+  (cytoplasm)
   Genes: D271_RS04440

23. Thymidylate Synthase (TMDS), EC 2.1.1.45
   dUMP + 5,10-Methylenetetrahydrofolate → 7,8-Dihydrofolate + dTMP  (cytoplasm)
   Genes: D271_RS06130

24. DTMP Kinase (DTMPK), EC 2.7.4.12, 2.7.4.13, 2.7.4.9
   ATP + dTMP → ADP + dTDP  (cytoplasm)
   Genes: D271_RS03600

25. Nucleoside-Diphosphate Kinase (ATP:dTDP) (NDPK4), EC 2.7.4.6
   ATP + dTDP ⇌ ADP + dTTP  (cytoplasm)
   Genes: D271_RS02155

26. Guanosine ribohydrolase (GNNUC), EC 3.2.2.1
   Guanosine + H2O → Guanine + D-ribose  (cytoplasm)
   Genes: D271_RS05645

27. IMP Dehydrogenase (IMPD), EC 1.1.1.205
   H2O + IMP + NAD+ → H+ + NADH + Xanthosine 5-phosphate  (cytoplasm)
   Genes: D271_RS05105

28. GMP Synthase (GMPS2), EC 6.3.5.2
   ATP + L-glutamine + H2O + Xanthosine 5-phosphate → AMP + L-glutamate + GMP + 2 H+ + Diphosphate  (cytoplasm)
   Genes: D271_RS00575

29. Guanylate Kinase (GMP:ATP) (GK1), EC 2.7.4.8
   ATP + GMP ⇌ ADP + GDP  (cytoplasm)
   Genes: D271_RS06745

30. Inosine hydrolase (INSH), EC 3.2.2.8
   H2O + Inosine → Hypoxanthine + D-ribose  (cytoplasm)
   Genes: D271_RS05645

31. Nucleoside-Diphosphate Kinase (ATP:GDP) (NDPK1), EC 2.7.4.6
   ATP + GDP ⇌ ADP + GTP  (cytoplasm)
   Genes: D271_RS02155

32. Nucleoside-Diphosphate Kinase (ATP:UDP) (NDPK2), EC 2.7.4.6
   ATP + UDP ⇌ ADP + UTP  (cytoplasm)
   Genes: D271_RS02155

33. CTP Synthase (NH3) (CTPS1), EC 6.3.4.2
   ATP + Ammonium + UTP → ADP + CTP + 2 H+ + phosphate  (cytoplasm)
   Genes: D271_RS07580

34. ribonucleoside-triphosphate reductase (UTP) (RNTR4), EC 1.17.4.2
   Reduced thioredoxin + UTP → dUTP + H2O + Oxidized thioredoxin  (cytoplasm)
   Genes: D271_RS04730

35. Nucleoside-Diphosphate Kinase (ATP:dUDP) (NDPK6), EC 2.7.4.6
   ATP + dUDP ⇌ ADP + dUTP  (cytoplasm)
   Genes: D271_RS02155

36. guanosine-3,5-bis(diphosphate) 3-diphosphatase (PPGPPDP), EC 3.1.7.2
   H2O + Guanosine 3,5-bis(diphosphate) → GDP + Diphosphate  (cytoplasm)
   Genes: D271_RS06235

37. Ribonucleoside-Diphosphate Reductase (ADP) (RNDR1), EC 1.17.4.1
   ADP + Reduced thioredoxin → dADP + H2O + Oxidized thioredoxin  (cytoplasm)
   Genes: D271_RS03655 and D271_RS03650 and D271_RS03660

38. Ribonucleoside-Diphosphate Reductase (GDP) (RNDR2), EC 1.17.4.1
   GDP + Reduced thioredoxin → dGDP + H2O + Oxidized thioredoxin  (cytoplasm)
   Genes: D271_RS03660 and D271_RS03655 and D271_RS03650

39. Deoxyguanylate Kinase (dGMP:ATP) (DGK1), EC 2.7.4.12, 2.7.4.13, 2.7.4.8
   ATP + dGMP ⇌ ADP + dGDP  (cytoplasm)
   Genes: D271_RS06745

40. Nucleoside-Diphosphate Kinase (ATP:dGDP) (NDPK5), EC 2.7.4.6
   ATP + dGDP ⇌ ADP + dGTP  (cytoplasm)
   Genes: D271_RS02155

41. Nucleoside triphosphate tripolyhydrolase (NTPTP1), EC 3.1.5.1
   dGTP + H2O → Deoxyguanosine + triphosphate(5-)  (cytoplasm)
   Genes: D271_RS07595

42. ATP:Deoxyguanosine 5-Phosphotransferase (r0456), EC 2.7.1.113
   ATP + Deoxyguanosine → ADP + dGMP + H+  (cytoplasm)
   Genes: (D271_RS07150 or D271_RS00900) and (D271_RS07150 or D271_RS00900)

43. adenylate kinase (Inorganic triphosphate) (ADK2), EC 2.7.4.3
   AMP + triphosphate(5-) ⇌ ADP + Diphosphate  (cytoplasm)
   Genes: D271_RS00345

44. Ribonucleoside-Diphosphate Reductase (UDP) (RNDR4), EC 1.17.4.1
   Reduced thioredoxin + UDP → dUDP + H2O + Oxidized thioredoxin  (cytoplasm)
   Genes: D271_RS03660 and D271_RS03655 and D271_RS03650

45. ribonucleoside-triphosphate reductase (ATP) (RNTR1), EC 1.17.4.2
   ATP + Reduced thioredoxin → dATP + H2O + Oxidized thioredoxin  (cytoplasm)
   Genes: D271_RS04730

46. ribonucleoside-triphosphate reductase (GTP) (RNTR2), EC 1.17.4.2
   GTP + Reduced thioredoxin → dGTP + H2O + Oxidized thioredoxin  (cytoplasm)
   Genes: D271_RS04730

47. Thymidine Kinase (ATP:Thymidine) (TMDK1), EC 2.7.1.145, 2.7.1.21
   ATP + Thymidine → ADP + dTMP + H+  (cytoplasm)
   Genes: D271_RS04440

48. UMP Kinase (UMPK), EC 2.7.4.14, 2.7.4.22, 2.7.4.4
   ATP + UMP ⇌ ADP + UDP  (cytoplasm)

49. Xanthosine hydrolase (XTSNH), EC 3.2.2.8
   H2O + xanthosine → D-ribose + Xanthine  (cytoplasm)
   Genes: D271_RS05645

50. ITPcytidine 5-phosphotransferase (CYTDK3), EC 2.7.4.14
   Cytidine + ITP(3-) → CMP + H+ + IDP(3-)  (cytoplasm)
   Genes: D271_RS06265

51. Nucleoside-Diphosphate Kinase (ATP:IDP) (NDPK9), EC 2.7.4.6
   ATP + IDP(3-) ⇌ ADP + ITP(3-)  (cytoplasm)
   Genes: D271_RS02155